Nucleotide metabolism > purines > phosphotransfers > adenylate kinase
Glycine max, MapMan bin assignment (MapMan store resource 533)

Identifier: 6.1.4.1
Parent bin: Nucleotide metabolism > purines > phosphotransfers

Genes assigned to this bin (13):
LOC100790268, LOC100784111, LOC100818561, LOC100784319, LOC100784021, LOC100777619, LOC100791848, LOC102666238, glyma.06g171800, LOC100818830, LOC100814972, LOC100779881, LOC100796331
